# Cell wall organisation > cellulose > cellulose synthase complex (CSC) > secondary cell wall CSC > regulatory protein (TED)

Organism: Davidia involucrata
Source: MapMan bin assignment (PLAZA 5.0)

Genes assigned to this bin (5):
Dinv03732 Dinv24330 Dinv41123 Dinv25809 Dinv42658

Identifier: 21.1.1.5.1
Parent bin: Cell wall organisation > cellulose > cellulose synthase complex (CSC) > secondary cell wall CSC
